Organism: Secale cereale
Source: MapMan bin assignment (PLAZA 5.0)

Genes assigned to this bin (2):
- GWHGASIY007806
- GWHGASIY007803

MapMan bin: Nucleotide metabolism > purines > extracellular ATP > adenosine proton symporter (ENT3)
Identifier: 6.1.6.3
Parent bin: Nucleotide metabolism > purines > extracellular ATP
